Cellulose degradation in Bipolaris victoriae FI3

Class: Glycan metabolism. Proteins placed by automatic annotation (unreviewed entries).

Other members. Genes: COCVIDRAFT_33897 (W7EMD3), COCVIDRAFT_23310 (W7ERY2), COCVIDRAFT_11961 (W7F1H5)
